NAD(+) biosynthesis in Phreatobacter oligotrophus

Class: Cofactor biosynthesis. Proteins placed by automatic annotation (unreviewed entries).

Sub-pathway: iminoaspartate from L-aspartate (dehydrogenase route)
Step 1 of 1: aspartate dehydrogenase (EC 1.4.1.21). Genes: nadX (C8P69_102121, A0A2T4ZFP9)
  L-aspartate + NAD(+) + H2O = oxaloacetate + NH4(+) + NADH + H(+) [RHEA:11788]
  L-aspartate + NADP(+) + H2O = oxaloacetate + NH4(+) + NADPH + H(+) [RHEA:11784]

Sub-pathway: nicotinate D-ribonucleotide from nicotinate
Step 1 of 1: nicotinate phosphoribosyltransferase (EC 6.3.4.21). Genes: pncB (C8P69_102175, A0A2T4ZFW1)
  5-phospho-alpha-D-ribose 1-diphosphate + nicotinate + ATP + H2O = nicotinate beta-D-ribonucleotide + ADP + phosphate + diphosphate [RHEA:36163]

Sub-pathway: deamido-NAD(+) from nicotinate D-ribonucleotide
Step 1 of 1: nicotinate-nucleotide adenylyltransferase (EC 2.7.7.18). Genes: nadD (C8P69_107200, A0A2T4Z0A3)
  nicotinate beta-D-ribonucleotide + ATP + H(+) = deamido-NAD(+) + diphosphate [RHEA:22860]

Sub-pathway: NAD(+) from deamido-NAD(+) (L-Gln route)
Step 1 of 1: NAD(+) synthase (glutamine-hydrolyzing) (EC 6.3.5.1). Genes: nadE (C8P69_107145, A0A2T4Z046)
  deamido-NAD(+) + L-glutamine + ATP + H2O = L-glutamate + AMP + diphosphate + NAD(+) + H(+) [RHEA:24384]

Sub-pathway: NAD(+) from deamido-NAD(+) (ammonia route)
Step 1 of 1: NAD(+) synthase (EC 6.3.1.5). Genes: nadE (C8P69_1402, A0A2T4YLD6)
  deamido-NAD(+) + NH4(+) + ATP = AMP + diphosphate + NAD(+) + H(+) [RHEA:21188]
